Upstream protein: CDC7
Organism: Homo sapiens
Modification: phosphorylation
Evidence: text mining, prediction, high-throughput screens or automatic expansion of pathway diagrams; not curated as such by hand; the effect may be indirect
Protein name: Cell division cycle 7-related protein kinase

Proteins and sites reported downstream:
1. CDC25C: Ser216 [REACH; PMID 22574151]
2. TARDBP: Ser409 [REACH, Sparser; PMID 23424178]; Ser410 [REACH; PMID 23424178]